Protoporphyrin-IX biosynthesis in Eudyptes sclateri

Class: Porphyrin-containing compound metabolism. Proteins placed by automatic annotation (unreviewed entries).

Sub-pathway: 5-aminolevulinate from glycine
Step 1 of 1: 5-aminolevulinate synthase (EC 2.3.1.37). Genes: ALAS1 (FQV14_0011458, A0A8J4JKX2)
  succinyl-CoA + glycine + H(+) = 5-aminolevulinate + CO2 + CoA [RHEA:12921]

Sub-pathway: coproporphyrinogen-III from 5-aminolevulinate
Step 1 of 4: porphobilinogen synthase (EC 4.2.1.24). Genes: ALAD (FQV14_0009711, A0A8J4JE76)
  2 5-aminolevulinate = porphobilinogen + 2 H2O + H(+) [RHEA:24064]
Step 2 of 4: hydroxymethylbilane synthase (EC 2.5.1.61). Genes: Hmbs (FQV14_0011717, A0A8J4NJ53)
  4 porphobilinogen + H2O = hydroxymethylbilane + 4 NH4(+) [RHEA:13185]
Step 3 of 4: uroporphyrinogen-III synthase (EC 4.2.1.75). Genes: UROS (FQV14_0003280, A0A8J4JYZ3)
  hydroxymethylbilane = uroporphyrinogen III + H2O [RHEA:18965]
Step 4 of 4: uroporphyrinogen decarboxylase (EC 4.1.1.37). Genes: UROD (FQV14_0013018, A0A8J4JVJ4)
  uroporphyrinogen III + 4 H(+) = coproporphyrinogen III + 4 CO2 [RHEA:19865]
  uroporphyrinogen I + 4 H(+) = coproporphyrinogen I + 4 CO2 [RHEA:31239]

Sub-pathway: protoporphyrinogen-IX from coproporphyrinogen-III (O2 route)
Step 1 of 1: coproporphyrinogen oxidase (EC 1.3.3.3). Genes: CPOX (FQV14_0006835, A0A8J4NFB1)
  coproporphyrinogen III + O2 + 2 H(+) = protoporphyrinogen IX + 2 CO2 + 2 H2O [RHEA:18257]

Sub-pathway: protoporphyrin-IX from protoporphyrinogen-IX
Step 1 of 1: protoporphyrinogen oxidase (EC 1.3.3.4). Genes: PPOX (FQV14_0001460, A0A8J4J6T0)
  protoporphyrinogen IX + 3 O2 = protoporphyrin IX + 3 H2O2 [RHEA:25576]
